Gut microbiome atlas model msp_0297: Thiamine metabolism
Organism: Anaerotruncus sp. AT3 (metagenomic species pangenome msp_0297)
10 reactions.
The model file names no subsystems; reactions are grouped by the subsystem or pathway that their identifiers have in BiGG, VMH, KEGG or MetaCyc, so a group may be only a fragment of its pathway.

1. ATP:4-amino-5-hydroxymethyl-2-methylpyrimidine 5-phosphotransferase, EC 2.7.1.49
   ATP + Toxopyrimidine → ADP + 4-Amino-5-phosphomethyl-2-methylpyrimidine  (cytosol)

2. ATP:4-amino-2-methyl-5-phosphomethylpyrimidine phosphotransferase, EC 2.7.4.7
   ATP + 4-Amino-5-phosphomethyl-2-methylpyrimidine ⇌ ADP + 4-Amino-2-methyl-5-diphosphomethylpyrimidine  (cytosol)

3. 2-Methyl-4-amino-5-hydroxymethylpyrimidine-diphosphate:4-methyl-5-, EC 2.5.1.3
   H+ + 4-Methyl-5--2-phosphoethyl-thiazole + 4-Amino-2-methyl-5-diphosphomethylpyrimidine ⇌ PPi + Thiamine phosphate  (cytosol)

4. thiamin phosphatase, extracellular, EC 3.1.3.-, 3.1.3.2
   H2O + Thiamine phosphate → Phosphate + H+ + Thiamin  (cytosol)

5. ATP:thiamin pyrophosphotransferase, EC 2.7.6.2
   ATP + Thiamin → AMP + TPP  (cytosol)

6. Thiamin diphosphate phosphohydrolase, EC 3.6.1.15
   H2O + TPP → Phosphate + H+ + Thiamine phosphate  (cytosol)

7. ATP:thiamin pyrophosphotransferase, EC 2.7.4.15, 2.7.6.2
   ATP + TPP ⇌ ADP + Thiamin triphosphate  (cytosol)

8. ATP:4-methyl-5-(2-hydroxyethyl)-thiazole 2-phosphotransferase, EC 2.7.1.50
   ATP + 4-Methyl-5--2-hydroxyethyl-thiazole → ADP + 4-Methyl-5--2-phosphoethyl-thiazole  (cytosol)

9. 1-Deoxy-D-xylulose-5-phosphate pyruvate-lyase (carboxylating), EC 2.2.1.7
   Pyruvate + H+ + Glyceraldehyde3-phosphate → CO2 + 1-deoxy-D-xylulose5-phosphate  (cytosol)

10. L-cysteine:[ThiI] sulfurtransferase, EC 2.8.1.7
   L-Cysteine + C15811 ⇌ L-Alanine + C15812  (cytosol)